Lipids in Ornithinibacillus scapharcae TW25
Subsystem of EMBL GEMs Ornithinibacillus scapharcae TW25, a genome-scale metabolic model of Ornithinibacillus scapharcae TW25. It holds 6 reactions and 6 genes.
The model file names no subsystems; reactions are grouped by the subsystem or pathway that their identifiers have in BiGG, VMH, KEGG or MetaCyc, so a group may be only a fragment of its pathway.

1. Acetyl CoA C acyltransferase  decanoyl CoA (ACACT5r_1), EC 2.3.1.16
   Acetyl-CoA + Decanoyl CoA <=> 3-Oxododecanoyl-CoA + CoA  (cytosol)
   Genes: WP_010095082.1

2. Acetyl CoA C acyltransferase  dodecanoyl CoA (ACACT6r_1)
   Acetyl-CoA + Dodecanoyl CoA n C120CoA <=> 3-Oxotetradecanoyl-CoA + CoA  (cytosol)
   Genes: WP_010095082.1

3. Acyl CoA dehydrogenase  2 methylbutnoyl CoA (ACOAD20), EC 1.3.99.2
   O2 + 2 2-Methylbutanoyl-CoA => 2 H2O + 2 Trans-2-Methylbut-2-enoyl-CoA  (cytosol)
   Genes: WP_010095078.1 or WP_010095662.1

4. Acyl CoA dehydrogenase  decanoyl CoA (ACOAD4_1), EC 1.1.1, 1.3.99.3
   NAD+ + Decanoyl CoA <=> Trans-Dec-2-enoyl-CoA + H+ + NADH  (cytosol)
   Genes: WP_010099487.1 or WP_010099489.1

5. Acyl CoA dehydrogenase  dodecanoyl CoA (ACOAD5_1)
   NAD+ + Dodecanoyl CoA n C120CoA <=> H+ + NADH + Trans Dodec 2 enoyl CoA  (cytosol)
   Genes: WP_010099487.1 or WP_010099489.1

6. 3 hydroxyacyl CoA dehydrogenase (HACOADr)
   NAD+ + 3-Hydroxy-2-methylpropanoate => H+ + NADH + S Methylmalonate semialdehyde  (cytosol)
   Genes: WP_010095084.1

Genes: WP_010095082.1, WP_010095078.1, WP_010095662.1, WP_010099487.1, WP_010099489.1, WP_010095084.1